L-arginine biosynthesis in Nicoletella semolina

Class: Amino-acid biosynthesis. Proteins placed by automatic annotation (unreviewed entries).

Sub-pathway: N(2)-acetyl-L-ornithine from L-glutamate
Step 1 of 4: amino-acid N-acetyltransferase (EC 2.3.1.1); glutamate N-acetyltransferase (EC 2.3.1.35). Genes: argJ (EV693_11158, A0A4R2N6S6)
  L-glutamate + acetyl-CoA = N-acetyl-L-glutamate + CoA + H(+) [RHEA:24292]
  N(2)-acetyl-L-ornithine + L-glutamate = N-acetyl-L-glutamate + L-ornithine [RHEA:15349]
Step 2 of 4: acetylglutamate kinase (EC 2.7.2.8). Genes: argB (EV693_11159, A0A4R2N6G3)
  N-acetyl-L-glutamate + ATP = N-acetyl-L-glutamyl 5-phosphate + ADP [RHEA:14629]
Step 3 of 4: N-acetyl-gamma-glutamyl-phosphate reductase (EC 1.2.1.38). Genes: argC (EV693_11157, A0A4R2N6J5)
  N-acetyl-L-glutamate 5-semialdehyde + phosphate + NADP(+) = N-acetyl-L-glutamyl 5-phosphate + NADPH + H(+) [RHEA:21588]
Step 4 of 4: acetylornithine transaminase (EC 2.6.1.11). Genes: argD (EV693_11160, A0A4R2N6I0)
  N(2)-acetyl-L-ornithine + 2-oxoglutarate = N-acetyl-L-glutamate 5-semialdehyde + L-glutamate [RHEA:18049]

Sub-pathway: carbamoyl phosphate from bicarbonate
Step 1 of 1: carbamoyl-phosphate synthase (glutamine-hydrolyzing) (EC 6.3.5.5). Genes: carA (EV693_11220, A0A4R2N669)
  hydrogencarbonate + L-glutamine + 2 ATP + H2O = carbamoyl phosphate + L-glutamate + 2 ADP + phosphate + 2 H(+) [RHEA:18633]
  L-glutamine + H2O = L-glutamate + NH4(+) [RHEA:15889]
Step 1 of 1: carbamoyl-phosphate synthase (glutamine-hydrolyzing) (EC 6.3.5.5); carbamoyl-phosphate synthase (ammonia) (EC 6.3.4.16). Genes: carB (EV693_11219, A0A4V2SJN6)
  hydrogencarbonate + L-glutamine + 2 ATP + H2O = carbamoyl phosphate + L-glutamate + 2 ADP + phosphate + 2 H(+) [RHEA:18633]
  hydrogencarbonate + NH4(+) + 2 ATP = carbamoyl phosphate + 2 ADP + phosphate + 2 H(+) [RHEA:18029]

Sub-pathway: L-arginine from L-ornithine and carbamoyl phosphate
Step 2 of 3: argininosuccinate synthase (EC 6.3.4.5). Genes: argG (EV693_10446, A0A4R2N9Z1)
  L-citrulline + L-aspartate + ATP = 2-(N(omega)-L-arginino)succinate + AMP + diphosphate + H(+) [RHEA:10932]
Step 3 of 3: argininosuccinate lyase (EC 4.3.2.1). Genes: argH (EV693_11318, A0A4R2N5Q3)
  2-(N(omega)-L-arginino)succinate = fumarate + L-arginine [RHEA:24020]

Not placed at a step:
Other members. Genes: argR (EV693_11171, A0A4R2N6Q1)
